Guanine degradation in Thalassovita mangrovi

Class: Purine metabolism. Proteins placed by automatic annotation (unreviewed entries).

Sub-pathway: xanthine from guanine
Step 1 of 1: guanine deaminase (EC 3.5.4.3). Genes: guaD (GR167_14720, A0A6L8LTU6)
  guanine + H2O + H(+) = xanthine + NH4(+) [RHEA:14665]
